A KEGG organism pathway
Organism: Kribbella soli (Prokaryotes > Bacteria > Actinomycetota > Kribbella)
Genes are placed on KEGG's reference pathway by orthology. The organism may not use every step.

Reactions:
1-Phosphatidyl-D-myo-inositol => Inositol 1-phosphate. 1-Phosphatidyl-D-myo-inositol + H2O <=> Inositol 1-phosphate + 1,2-Diacyl-sn-glycerol (R03332, EC 3.1.4.3). Catalysed by phospholipase C: OG809_22720, OG809_25980, OG809_28040, OG809_29685.
myo-Inositol <=> 2,4,6/3,5-Pentahydroxycyclohexanone. myo-Inositol + NAD+ <=> 2,4,6/3,5-Pentahydroxycyclohexanone + NADH + H+ (R01183, EC 1.1.1.18). Catalysed by myo-inositol 2-dehydrogenase / D-chiro-inositol 1-dehydrogenase: OG809_20145.
2-Deoxy-5-keto-D-gluconic acid => 2-Deoxy-5-keto-D-gluconic acid 6-phosphate. 2-Deoxy-5-keto-D-gluconic acid + ATP <=> 2-Deoxy-5-keto-D-gluconic acid 6-phosphate + ADP (R05661, EC 2.7.1.92). Catalysed by 5-dehydro-2-deoxygluconokinase: iolC (OG809_20155).
3-Oxopropanoate => Acetyl-CoA. 3-Oxopropanoate + CoA + NAD+ <=> Acetyl-CoA + CO2 + NADH + H+ (R00705, EC 1.2.1.18, 1.2.1.27). Catalysed by malonate-semialdehyde dehydrogenase (acetylating) / methylmalonate-semialdehyde dehydrogenase: OG809_20200.
3-Oxopropanoate => Acetyl-CoA. 3-Oxopropanoate + CoA + NADP+ <=> Acetyl-CoA + CO2 + NADPH + H+ (R00706, EC 1.2.1.18). Catalysed by malonate-semialdehyde dehydrogenase (acetylating) / methylmalonate-semialdehyde dehydrogenase: OG809_20200.
Glycerone phosphate => D-Glyceraldehyde 3-phosphate. D-Glyceraldehyde 3-phosphate <=> Glycerone phosphate (R01015, EC 5.3.1.1). Catalysed by triosephosphate isomerase (TIM): tpiA (OG809_33065).
Phytic acid => D-myo-Inositol 1,2,4,5,6-pentakisphosphate. Phytic acid + H2O <=> D-myo-Inositol 1,2,4,5,6-pentakisphosphate + Orthophosphate (R03371, EC 3.1.3.8). Catalysed by 3-phytase: OG809_10240.
D-Glucose 6-phosphate <=> 1D-myo-Inositol 3-phosphate (R07324, EC 5.5.1.4). Catalysed by myo-inositol-1-phosphate synthase: OG809_11175.
1D-chiro-Inositol <=> 1-Keto-D-chiro-inositol. 1D-chiro-Inositol + NAD+ <=> 1-Keto-D-chiro-inositol + NADH + H+ (R09951, EC 1.1.1.369). Catalysed by myo-inositol 2-dehydrogenase / D-chiro-inositol 1-dehydrogenase: OG809_20145.

The pathway described above: Inositol phosphate metabolism - Kribbella soli
KEGG pathway ksl00562
Class: Metabolism > Carbohydrate metabolism
